Gravitropism under normal or artificial gravity environments

Organism: Corchorus capsularis
Source: Plant Reactome R-CCP-9826798; GO: gravitropism (GO:0009630)

Inferred computationally, by protein orthology, from the curated rice pathway; names of forms and residue numbers follow that pathway's proteins.

Part of: Responses to stimuli: abiotic stimuli and stresses
Child pathways:
- Regulation of seed germination and coleoptile growth under submergence and normal gravity environment
- Root gravitropism
- Shoot gravitropism: development, growth, and architecture of shoot in response to gravity

Participating genes (sub-pathways included) (108): CCACVL1_00558, CCACVL1_00631, CCACVL1_02225, CCACVL1_02292, CCACVL1_02769, CCACVL1_02798, CCACVL1_03234, CCACVL1_03480, CCACVL1_03717, CCACVL1_04513, CCACVL1_04611, CCACVL1_04695, CCACVL1_04832, CCACVL1_04941, CCACVL1_05127, CCACVL1_05609, CCACVL1_05742, CCACVL1_05758, CCACVL1_05822, CCACVL1_06990, CCACVL1_07466, CCACVL1_07649, CCACVL1_07769, CCACVL1_07910, CCACVL1_08055, CCACVL1_08430, CCACVL1_08870, CCACVL1_08928, CCACVL1_08945, CCACVL1_09506, CCACVL1_09673, CCACVL1_09878, CCACVL1_09906, CCACVL1_10036, CCACVL1_10456, CCACVL1_10842, CCACVL1_10864, CCACVL1_11364, CCACVL1_11657, CCACVL1_11722, CCACVL1_12072, CCACVL1_12189, CCACVL1_12482, CCACVL1_12849, CCACVL1_12868, CCACVL1_13322, CCACVL1_13358, CCACVL1_13475, CCACVL1_13537, CCACVL1_13773, CCACVL1_13843, CCACVL1_14019, CCACVL1_14338, CCACVL1_14440, CCACVL1_14654, CCACVL1_14832, CCACVL1_14929, CCACVL1_15399, CCACVL1_15451, CCACVL1_15885, CCACVL1_15974, CCACVL1_16139, CCACVL1_16499, CCACVL1_16665, CCACVL1_16782, CCACVL1_16816, CCACVL1_17171, CCACVL1_17834, CCACVL1_17946, CCACVL1_18269, CCACVL1_18980, CCACVL1_19248, CCACVL1_19428, CCACVL1_19430, CCACVL1_20289, CCACVL1_20390, CCACVL1_20454, CCACVL1_20773, CCACVL1_21092, CCACVL1_21427, CCACVL1_21735, CCACVL1_22010, CCACVL1_22361, CCACVL1_22508, CCACVL1_22818, CCACVL1_23363, CCACVL1_23364, CCACVL1_23406, CCACVL1_23651, CCACVL1_23974, CCACVL1_23991, CCACVL1_24046, CCACVL1_24416, CCACVL1_24431, CCACVL1_24464, CCACVL1_24466, CCACVL1_24733, CCACVL1_26215, CCACVL1_26221, CCACVL1_26709, CCACVL1_27672, CCACVL1_27709, CCACVL1_27789, CCACVL1_28802, CCACVL1_29676, CCACVL1_29680, CCACVL1_30172, CCACVL1_30636
Oryza sativa Japonica Group genes: CPK13, CPK5, RBOHE, RBOHF